Coenzyme F420 biosynthesis in Mycobacterium rhizamassiliense

Class: Cofactor biosynthesis. Proteins placed by automatic annotation (unreviewed entries).

Member: phosphoenolpyruvate guanylyltransferase (EC 2.7.7.105). Genes: fbiD (MRAB57_5504, A0A2U3P1P8)
  phosphoenolpyruvate + GTP + H(+) = enolpyruvoyl-2-diphospho-5'-guanosine + diphosphate [RHEA:30519]
